Organism: Sulfoacidibacillus thermotolerans. Proteins placed by automatic annotation (unreviewed entries).

Sub-pathway: 2-hydroxy-3-oxobutyl phosphate from D-ribulose 5-phosphate
Step 1 of 1: 3,4-dihydroxy-2-butanone-4-phosphate synthase (EC 4.1.99.12); GTP cyclohydrolase II (EC 3.5.4.25). Genes: ribBA (BM613_12845, A0A2U3D5S0)
  D-ribulose 5-phosphate = (2S)-2-hydroxy-3-oxobutyl phosphate + formate + H(+) [RHEA:18457]
  GTP + 4 H2O = 2,5-diamino-6-hydroxy-4-(5-phosphoribosylamino)-pyrimidine + formate + 2 phosphate + 3 H(+) [RHEA:23704]

Sub-pathway: 5-amino-6-(D-ribitylamino)uracil from GTP
Step 2 of 4: diaminohydroxyphosphoribosylaminopyrimidine deaminase (EC 3.5.4.26); 5-amino-6-(5-phosphoribosylamino)uracil reductase (EC 1.1.1.193). Genes: BM613_12855 (A0A2U3D5R4)
  2,5-diamino-6-hydroxy-4-(5-phosphoribosylamino)-pyrimidine + H2O + H(+) = 5-amino-6-(5-phospho-D-ribosylamino)uracil + NH4(+) [RHEA:21868]
  5-amino-6-(5-phospho-D-ribitylamino)uracil + NADP(+) = 5-amino-6-(5-phospho-D-ribosylamino)uracil + NADPH + H(+) [RHEA:17845]

Sub-pathway: riboflavin from 2-hydroxy-3-oxobutyl phosphate and 5-amino-6-(D-ribitylamino)uracil
Step 1 of 2: 6,7-dimethyl-8-ribityllumazine synthase (EC 2.5.1.78). Genes: ribH (BM613_12840, A0A2U3D5R5)
  (2S)-2-hydroxy-3-oxobutyl phosphate + 5-amino-6-(D-ribitylamino)uracil = 6,7-dimethyl-8-(1-D-ribityl)lumazine + phosphate + 2 H2O + H(+) [RHEA:26152]

Pathway: riboflavin biosynthesis (cofactor biosynthesis) in Sulfoacidibacillus thermotolerans.
